# Amino acid metabolism > serine group amino acid biosynthesis > non-photorespiratory serine > phosphoglycerate dehydrogenase

Organism: Oryza sativa Japonica Group
Source: MapMan bin assignment (MapMan store resource 541)

Genes assigned to this bin (3):
- LOC4337230 (D-3-phosphoglycerate dehydrogenase 3, chloroplastic)
- LOC4341713 (D-3-phosphoglycerate dehydrogenase 3, chloroplastic)
- LOC4345710 (D-3-phosphoglycerate dehydrogenase 1, chloroplastic)

Identifier: 4.4.1.1
Parent bin: Amino acid metabolism > serine group amino acid biosynthesis > non-photorespiratory serine
